AGORA2 Alistipes shahii ERR2221103: Cholesterol metabolism
Organism: Alistipes shahii ERR2221103
4 reactions and 2 genes.

reaction | equation | compartment | EC | gene rule | PMID
DMATT: Dimethylallyltranstransferase | Dimethylallyl diphosphate + Isopentenyl diphosphate => Geranyl diphosphate + Diphosphate | cytosol | 2.5.1.1 | unknown genes and ERR2221103.contigs.RAST.CDS.1437 and unknown gene | -
GRTT: Geranyltranstransferase | Geranyl diphosphate + Isopentenyl diphosphate => Farnesyl diphosphate + Diphosphate | cytosol | 2.5.1.10 | unknown genes and ERR2221103.contigs.RAST.CDS.1437 | -
FRTT: Farnesyltranstransferase | Farnesyl diphosphate + Isopentenyl diphosphate => 2-trans,6-trans,10-trans-geranylgeranyl diphosphate(3-) + Diphosphate | cytosol | 2.5.1.29 | ERR2221103.contigs.RAST.CDS.1437 | -
FT: Farnesyltranstransferase (Trans, Trans, Cis-Geranylgeranyl Diphosphate-Generating) | Farnesyl diphosphate + Isopentenyl diphosphate => Diphosphate + trans,trans,cis-Geranylgeranyl diphosphate | cytosol | 2.5.1.- | ERR2221103.contigs.RAST.CDS.87 | -